Clusters of the STRING functional association network
Organism: Rhodotorula toruloides

Gluconeogenesis, and Peptide transport: BN2166_0007550, BN2166_0001540, BN2166_0012250, BN2166_0006840, BN2166_0006660, BN2166_0011080, BN2166_0026450, BN2166_0015610, BN2166_0017680, BN2166_0019830, BN2166_0022540, BN2166_0022730, BN2166_0026440, BN2166_0035900, BN2166_0035950, BN2166_0025110, BN2166_0026430, BN2166_0027330, BN2166_0019770, BN2166_0035930, BN2166_0022670, BN2166_0051950, BN2166_0053800, BN2166_0044430, BN2166_0045530, BN2166_0052140, BN2166_0035720, BN2166_0035920, BN2166_0038070, BN2166_0055230, BN2166_0053660, BN2166_0066200, BN2166_0061440, BN2166_0061180, BN2166_0065790, BN2166_0066730, BN2166_0072680, BN2166_0057270, BN2166_0071710, BN2166_0074530, BN2166_0059820, BN2166_0061170
Gluconeogenesis, and Tetrapeptide transporter, OPT1/isp4: BN2166_0007550, BN2166_0001540, BN2166_0012250, BN2166_0006660, BN2166_0011080, BN2166_0015610, BN2166_0019830, BN2166_0022540, BN2166_0035900, BN2166_0035950, BN2166_0025110, BN2166_0019770, BN2166_0035930, BN2166_0022670, BN2166_0051950, BN2166_0053800, BN2166_0044430, BN2166_0045530, BN2166_0052140, BN2166_0035720, BN2166_0035920, BN2166_0055230, BN2166_0053660, BN2166_0061440, BN2166_0061180, BN2166_0072680, BN2166_0057270, BN2166_0071710, BN2166_0061170
Monobactam biosynthesis, and Gluconeogenesis: BN2166_0001540, BN2166_0012250, BN2166_0006660, BN2166_0011080, BN2166_0015610, BN2166_0019830, BN2166_0025110, BN2166_0019770, BN2166_0035930, BN2166_0022670, BN2166_0053800, BN2166_0045530, BN2166_0035720, BN2166_0035920, BN2166_0055230, BN2166_0053660, BN2166_0061180, BN2166_0072680, BN2166_0057270, BN2166_0071710, BN2166_0061170
Monobactam biosynthesis, and Gluconeogenesis: BN2166_0001540, BN2166_0012250, BN2166_0006660, BN2166_0015610, BN2166_0019830, BN2166_0025110, BN2166_0019770, BN2166_0035930, BN2166_0022670, BN2166_0053800, BN2166_0045530, BN2166_0035720, BN2166_0055230, BN2166_0053660, BN2166_0072680, BN2166_0057270
Monobactam biosynthesis, and Gluconeogenesis: BN2166_0001540, BN2166_0006660, BN2166_0015610, BN2166_0019770, BN2166_0053800, BN2166_0045530, BN2166_0035720, BN2166_0055230, BN2166_0053660, BN2166_0072680, BN2166_0057270
Monobactam biosynthesis: BN2166_0006660, BN2166_0015610, BN2166_0053800, BN2166_0045530, BN2166_0035720
Peptide transport: BN2166_0022540, BN2166_0051950, BN2166_0044430, BN2166_0052140, BN2166_0061440
Mixed, incl. Heme signaling, and DEx/H-box helicases activate type I IFN and inflammatory cytokines production: BN2166_0006840, BN2166_0026450, BN2166_0017680, BN2166_0022730, BN2166_0026440, BN2166_0026430, BN2166_0027330, BN2166_0038070, BN2166_0066200, BN2166_0065790, BN2166_0066730, BN2166_0074530, BN2166_0059820
Mixed, incl. Heme signaling, and Cell projection membrane: BN2166_0017680, BN2166_0022730, BN2166_0027330, BN2166_0038070, BN2166_0066730
Nucleobase transport, and DEx/H-box helicases activate type I IFN and inflammatory cytokines production: BN2166_0006840, BN2166_0026450, BN2166_0026440, BN2166_0026430, BN2166_0074530
Mixed, incl. Cation efflux family, and Transition metal ion transmembrane transporter activity: BN2166_0001200, BN2166_0004350, BN2166_0005650, BN2166_0007850, BN2166_0000290, BN2166_0003660, BN2166_0010640, BN2166_0008230, BN2166_0019500, BN2166_0021150, BN2166_0013040, BN2166_0017040, BN2166_0017340, BN2166_0028600, BN2166_0010120, BN2166_0029440, BN2166_0039800, BN2166_0016270, BN2166_0033990, BN2166_0034790, BN2166_0021120, BN2166_0039490, BN2166_0038560, BN2166_0043240, BN2166_0048010, BN2166_0056480, BN2166_0060390, BN2166_0062740, BN2166_0069950, BN2166_0066190, BN2166_0063930, BN2166_0075100, BN2166_0067680, BN2166_0067560, BN2166_0074840, BN2166_0070160, BN2166_0068270
Regulation of PTEN stability and activity, and Protein tyrosine/serine/threonine phosphatase activity: BN2166_0022310, BN2166_0042250, BN2166_0052280, BN2166_0044470, BN2166_0063530, BN2166_0062010
Cation efflux family, and Carnosine N-methyltransferase: BN2166_0007850, BN2166_0000290, BN2166_0003660, BN2166_0010640, BN2166_0008230, BN2166_0017040, BN2166_0028600, BN2166_0016270, BN2166_0033990, BN2166_0021120, BN2166_0038560, BN2166_0056480, BN2166_0060390, BN2166_0063930, BN2166_0075100, BN2166_0067680, BN2166_0067560, BN2166_0074840, BN2166_0070160
Cation efflux family: BN2166_0007850, BN2166_0010640, BN2166_0008230, BN2166_0028600, BN2166_0016270, BN2166_0033990, BN2166_0063930, BN2166_0075100, BN2166_0067560, BN2166_0074840, BN2166_0070160
Zinc/iron permease, and Cation efflux family: BN2166_0007850, BN2166_0010640, BN2166_0008230, BN2166_0028600, BN2166_0016270
Mixed, incl. Ferrous iron transmembrane transporter activity, and Magnesium ion transport: BN2166_0001200, BN2166_0004350, BN2166_0005650, BN2166_0019500, BN2166_0013040, BN2166_0017340, BN2166_0029440, BN2166_0039800, BN2166_0034790, BN2166_0039490, BN2166_0043240, BN2166_0069950, BN2166_0066190, BN2166_0068270
Ferrous iron transmembrane transporter activity, and Magnesium transporter MRS2-like: BN2166_0001200, BN2166_0013040, BN2166_0017340, BN2166_0029440, BN2166_0034790, BN2166_0039490
Protein-disulfide reductase (NAD(P)) activity, and Peptidyl-methionine modification: BN2166_0004350, BN2166_0019500, BN2166_0043240, BN2166_0069950, BN2166_0066190
Mixed, incl. Dioxygenase activity, and Lipase (class 3): BN2166_0003690, BN2166_0006890, BN2166_0017350, BN2166_0024100, BN2166_0018690, BN2166_0027550, BN2166_0020140, BN2166_0007620, BN2166_0027540, BN2166_0027530, BN2166_0015870, BN2166_0032880, BN2166_0033310, BN2166_0038540, BN2166_0038130, BN2166_0043190, BN2166_0053900, BN2166_0043830, BN2166_0044630, BN2166_0043160, BN2166_0050930, BN2166_0063000, BN2166_0053730, BN2166_0063500, BN2166_0040020, BN2166_0056130, BN2166_0062090, BN2166_0069700, BN2166_0058460, BN2166_0062060, BN2166_0064410, BN2166_0073260, BN2166_0060170, BN2166_0064070, BN2166_0067020, BN2166_0069720
Mixed, incl. 2OG-Fe(II) oxygenase superfamily, and Cupin-like domain 8: BN2166_0006890, BN2166_0024100, BN2166_0027540, BN2166_0027530, BN2166_0015870, BN2166_0032880, BN2166_0033310, BN2166_0038540, BN2166_0038130, BN2166_0043190, BN2166_0053900, BN2166_0043830, BN2166_0044630, BN2166_0043160, BN2166_0050930, BN2166_0063000, BN2166_0053730, BN2166_0040020, BN2166_0056130, BN2166_0062090, BN2166_0058460, BN2166_0062060, BN2166_0064410, BN2166_0060170, BN2166_0064070
Mixed, incl. 2OG-Fe(II) oxygenase superfamily, and Cupin-like domain 8: BN2166_0006890, BN2166_0024100, BN2166_0027540, BN2166_0027530, BN2166_0015870, BN2166_0032880, BN2166_0038540, BN2166_0038130, BN2166_0053900, BN2166_0043830, BN2166_0044630, BN2166_0063000, BN2166_0053730, BN2166_0040020, BN2166_0062090, BN2166_0058460, BN2166_0062060, BN2166_0064410, BN2166_0060170
Mixed, incl. 2OG-Fe(II) oxygenase superfamily, and 23S rRNA (adenine(1618)-N(6))-methyltransferase activity: BN2166_0006890, BN2166_0024100, BN2166_0015870, BN2166_0038540, BN2166_0038130, BN2166_0053900, BN2166_0044630, BN2166_0063000, BN2166_0053730, BN2166_0040020, BN2166_0062090, BN2166_0064410, BN2166_0060170
23S rRNA (adenine(1618)-N(6))-methyltransferase activity, and MT-A70-like: BN2166_0015870, BN2166_0038130, BN2166_0053900, BN2166_0063000, BN2166_0053730, BN2166_0040020
2OG-Fe(II) oxygenase superfamily: BN2166_0006890, BN2166_0024100, BN2166_0044630, BN2166_0062090, BN2166_0060170
Cupin-like domain 8, and Cellular response to hypoxia: BN2166_0027540, BN2166_0027530, BN2166_0043830, BN2166_0058460, BN2166_0062060
Mixed, incl. Protoglobin, and DUS-like, FMN-binding domain: BN2166_0033310, BN2166_0043160, BN2166_0050930, BN2166_0056130, BN2166_0064070
Mixed, incl. G protein-coupled receptor signaling pathway, and DARPP-32 events: BN2166_0028900, BN2166_0000400, BN2166_0007040, BN2166_0020200, BN2166_0023500, BN2166_0024550, BN2166_0013510, BN2166_0015880, BN2166_0003070, BN2166_0020710, BN2166_0025540, BN2166_0023510, BN2166_0023880, BN2166_0035500, BN2166_0029510, BN2166_0017870, BN2166_0043150, BN2166_0046000, BN2166_0021570, BN2166_0048350, BN2166_0038030, BN2166_0049440, BN2166_0048760, BN2166_0049510, BN2166_0062450, BN2166_0066450, BN2166_0063390, BN2166_0062460, BN2166_0064210, BN2166_0065560, BN2166_0053570, BN2166_0072940, BN2166_0073660, BN2166_0069770
Mixed, incl. Lipase (class 3), and Polyamine biosynthesis: BN2166_0003690, BN2166_0017350, BN2166_0018690, BN2166_0027550, BN2166_0020140, BN2166_0007620, BN2166_0063500, BN2166_0069700, BN2166_0073260, BN2166_0067020, BN2166_0069720
Mixed, incl. Polyamine biosynthesis, and Uncharacterised MFS-type transporter YbfB: BN2166_0003690, BN2166_0018690, BN2166_0020140, BN2166_0069700, BN2166_0069720
Glycosyl transferase CAP10 domain, and Other types of O-glycan biosynthesis: BN2166_0008050, BN2166_0009750, BN2166_0008040, BN2166_0007110, BN2166_0033100, BN2166_0034300, BN2166_0046890, BN2166_0034670, BN2166_0060950, BN2166_0057840, BN2166_0061110, BN2166_0063260, BN2166_0059720, BN2166_0060220, BN2166_0060470, BN2166_0060570, BN2166_0070970
UDP-xylosyltransferase activity, and Other types of O-glycan biosynthesis: BN2166_0008040, BN2166_0033100, BN2166_0034300, BN2166_0034670, BN2166_0060950, BN2166_0061110, BN2166_0063260, BN2166_0059720, BN2166_0060220, BN2166_0060470, BN2166_0060570
UDP-xylosyltransferase activity, and Mannosyltransferase 1, CMT1: BN2166_0033100, BN2166_0034300, BN2166_0034670, BN2166_0060950, BN2166_0060220, BN2166_0060470
G protein-coupled receptor signaling pathway, and DARPP-32 events: BN2166_0028900, BN2166_0000400, BN2166_0007040, BN2166_0020200, BN2166_0023500, BN2166_0024550, BN2166_0013510, BN2166_0003070, BN2166_0020710, BN2166_0025540, BN2166_0023510, BN2166_0023880, BN2166_0035500, BN2166_0029510, BN2166_0017870, BN2166_0043150, BN2166_0046000, BN2166_0021570, BN2166_0048350, BN2166_0038030, BN2166_0049440, BN2166_0048760, BN2166_0049510, BN2166_0066450, BN2166_0063390, BN2166_0053570, BN2166_0072940, BN2166_0073660, BN2166_0069770
Mixed, incl. Ion channel regulatory protein UNC-93, and TatD related DNase: BN2166_0005750, BN2166_0000060, BN2166_0005440, BN2166_0005790, BN2166_0019300, BN2166_0013460, BN2166_0020310, BN2166_0024990, BN2166_0027780, BN2166_0030680, BN2166_0039570, BN2166_0065450, BN2166_0069150, BN2166_0057610, BN2166_0063190, BN2166_0066030, BN2166_0073990
Mixed, incl. AN1-like Zinc finger, and Positive regulation of cellular respiration: BN2166_0005440, BN2166_0019300, BN2166_0020310, BN2166_0027780, BN2166_0066030, BN2166_0073990
Mixed, incl. GTPase complex, and DARPP-32 events: BN2166_0028900, BN2166_0000400, BN2166_0020200, BN2166_0024550, BN2166_0013510, BN2166_0003070, BN2166_0020710, BN2166_0025540, BN2166_0023510, BN2166_0023880, BN2166_0035500, BN2166_0029510, BN2166_0017870, BN2166_0043150, BN2166_0046000, BN2166_0021570, BN2166_0048350, BN2166_0049440, BN2166_0048760, BN2166_0049510, BN2166_0072940, BN2166_0073660, BN2166_0069770
Ion channel regulatory protein UNC-93, and N-glycan antennae elongation in the medial/trans-Golgi: BN2166_0000060, BN2166_0039570, BN2166_0065450, BN2166_0069150, BN2166_0057610, BN2166_0063190
Damage-control phosphatase ARMT1, and Small nuclear ribonucleoprotein Prp3, C-terminal domain: BN2166_0002020, BN2166_0062380, BN2166_0052670, BN2166_0075290, BN2166_0063620
G alpha (i) signalling events, and cAMP metabolic process: BN2166_0028900, BN2166_0000400, BN2166_0020200, BN2166_0024550, BN2166_0013510, BN2166_0003070, BN2166_0023880, BN2166_0035500, BN2166_0029510, BN2166_0043150, BN2166_0046000, BN2166_0021570, BN2166_0048350, BN2166_0049440, BN2166_0048760, BN2166_0049510, BN2166_0072940, BN2166_0073660
Mixed, incl. Transport of nucleotide sugars, and Sugar phosphate transporter domain: BN2166_0000910, BN2166_0009580, BN2166_0010010, BN2166_0013890, BN2166_0015030, BN2166_0018630, BN2166_0030900, BN2166_0023240, BN2166_0021960, BN2166_0037800, BN2166_0034310, BN2166_0039890, BN2166_0023270, BN2166_0037460, BN2166_0049450, BN2166_0039330, BN2166_0043640, BN2166_0028970, BN2166_0047740, BN2166_0058650, BN2166_0058700, BN2166_0047910, BN2166_0048510, BN2166_0036770, BN2166_0065700, BN2166_0069250, BN2166_0061380, BN2166_0066430, BN2166_0066480, BN2166_0066680, BN2166_0052220, BN2166_0066160, BN2166_0066710, BN2166_0069060, BN2166_0066170, BN2166_0066720
